Organism: Lonicera japonica
Source: MapMan bin assignment (PLAZA 5.0)

Genes assigned to this bin (1):
- Lj5C147T4

MapMan bin: Vesicle trafficking > exocytic trafficking > exocytosis regulation > Exocyst-associated SCD complex > component SCD1
Identifier: 22.5.2.1.1
Parent bin: Vesicle trafficking > exocytic trafficking > exocytosis regulation > Exocyst-associated SCD complex
